Galactose metabolism - Nitrosococcus watsonii
KEGG pathway nwa00052
Organism: Nitrosococcus watsonii (Prokaryotes > Bacteria > other Gammaproteobacteria > Nitrosococcus)
Projected from a reference pathway through KEGG orthologs, so not all of it need apply to this organism.
Class: Metabolism > Carbohydrate metabolism

[Reactions]
- UDP-alpha-D-galactose <=> UDP-glucose. UDP-glucose <=> UDP-alpha-D-galactose (R00291, EC 5.1.3.2). Catalysed by UDP-glucose 4-epimerase: Nwat_2185.
- D-Tagatose 6-phosphate <=> D-Tagatose 1,6-bisphosphate. D-Tagatose 6-phosphate + ATP <=> D-Tagatose 1,6-bisphosphate + ADP (R03236, EC 2.7.1.11). Catalysed by ATP-dependent phosphofructokinase / diphosphate-dependent phosphofructokinase: Nwat_0242.
- alpha-D-Glucose <=> alpha-D-Glucose 6-phosphate. ATP + alpha-D-Glucose <=> ADP + alpha-D-Glucose 6-phosphate (R01786, EC 2.7.1.2). Catalysed by glucokinase: Nwat_1220.
- D-Glucose 1-phosphate <=> UDP-glucose. UTP + D-Glucose 1-phosphate <=> Diphosphate + UDP-glucose (R00289, EC 2.7.7.9). Catalysed by UTP--glucose-1-phosphate uridylyltransferase: Nwat_2112.
- D-Glucose 1-phosphate <=> alpha-D-Glucose 6-phosphate (R00959, EC 5.4.2.2). Catalysed by phosphoglucomutase: Nwat_1388; phosphomannomutase / phosphoglucomutase: Nwat_3050.
